Organism: Poritiphilus flavus. Proteins placed by automatic annotation (unreviewed entries).

Sub-pathway: D-glyceraldehyde 3-phosphate and acetaldehyde from 2-deoxy-alpha-D-ribose 1-phosphate
Step 2 of 2: deoxyribose-phosphate aldolase (EC 4.1.2.4). Genes: deoC (GTQ38_00615, A0A6L9E7E3)
  2-deoxy-D-ribose 5-phosphate = D-glyceraldehyde 3-phosphate + acetaldehyde [RHEA:12821]

Pathway: 2-deoxy-D-ribose 1-phosphate degradation (carbohydrate degradation) in Poritiphilus flavus.
